Organism: Candidatus Pelagibacter ubique HTCC1062. Proteins placed by automatic annotation (unreviewed entries).

Sub-pathway: 7,8-dihydrofolate from 2-amino-4-hydroxy-6-hydroxymethyl-7,8-dihydropteridine diphosphate and 4-aminobenzoate
Step 1 of 2: dihydropteroate synthase (EC 2.5.1.15). Genes: folP (SAR11_0602, Q4FN16)
  (7,8-dihydropterin-6-yl)methyl diphosphate + 4-aminobenzoate = 7,8-dihydropteroate + diphosphate [RHEA:19949]
Step 2 of 2: tetrahydrofolate synthase (EC 6.3.2.17); dihydrofolate synthase (EC 6.3.2.12). Genes: folC (SAR11_0485, Q4FND2)
  (6S)-5,6,7,8-tetrahydrofolyl-(gamma-L-Glu)(n) + L-glutamate + ATP = (6S)-5,6,7,8-tetrahydrofolyl-(gamma-L-Glu)(n+1) + ADP + phosphate + H(+) [RHEA:10580]
  7,8-dihydropteroate + L-glutamate + ATP = 7,8-dihydrofolate + ADP + phosphate + H(+) [RHEA:23584]
  (6R)-5,10-methylenetetrahydrofolyl-(gamma-L-Glu)(n) + L-glutamate + ATP = (6R)-5,10-methylenetetrahydrofolyl-(gamma-L-Glu)(n+1) + ADP + phosphate + H(+) [RHEA:51912]
  10-formyltetrahydrofolyl-(gamma-L-Glu)(n) + L-glutamate + ATP = 10-formyltetrahydrofolyl-(gamma-L-Glu)(n+1) + ADP + phosphate + H(+) [RHEA:51904]

Not placed at a step:
Other members. Genes: folK (SAR11_1059, Q4FLS3)

Pathway: tetrahydrofolate biosynthesis (cofactor biosynthesis) in Candidatus Pelagibacter ubique HTCC1062.
